One subsystem of Gut microbiome atlas model msp_1219, a genome-scale metabolic model of Veillonella rogosae (metagenomic species pangenome msp_1219): 4 reactions.
The model file names no subsystems; reactions are grouped by the subsystem or pathway that their identifiers have in BiGG, VMH, KEGG or MetaCyc, so a group may be only a fragment of its pathway.

reaction | equation | compartment | EC | gene rule | PMID
3-Indoleacetonitrile aminohydrolase | 2 H2O + 3-Indoleacetonitrile ⇌ NH3 + Indoleacetate | cytosol | 3.5.5.1 | - | -
Indole-3-acetamide amidohydrolase | H2O + Indole-3-acetamide → NH3 + Indoleacetate | cytosol | 3.5.1.4 | - | -
2-Amino-3-carboxymuconate semialdehyde carboxy-lyase | 2 H+ + 2-Amino-3-carboxymuconate semialdehyde ⇌ CO2 + 2-Aminomuconate semialdehyde | cytosol | 4.1.1.45 | - | -
Hydorogen-peroxide:hydrogen-peroxide oxidoreductase | 4 O2 + 2 3-Hydroxyanthranilate → 2 H2O2 + 2 O2- + Cinnavalininate | cytosol | 1.11.1.6 | - | -

Subsystem: Tryptophan metabolism